Acetyl-CoA biosynthesis in Pseudorhizobium flavum

Class: Metabolic intermediate biosynthesis. Proteins placed by automatic annotation (unreviewed entries).

Sub-pathway: acetyl-CoA from acetate
Step 1 of 2: acetate kinase (EC 2.7.2.1). Genes: ackA (HNQ75_004309, A0A7W9Z1I8)
  acetate + ATP = acetyl phosphate + ADP [RHEA:11352]
